Organism: Herbaspirillum seropedicae SmR1. Proteins placed by automatic annotation (unreviewed entries).

Sub-pathway: (R)-lactate from methylglyoxal
Step 1 of 2: lactoylglutathione lyase (EC 4.4.1.5). Genes: gloA (Hsero_0710, D8IZA9)
  (R)-S-lactoylglutathione = methylglyoxal + glutathione [RHEA:19069]
Step 2 of 2: hydroxyacylglutathione hydrolase (EC 3.1.2.6). Genes: gloB (Hsero_3418, D8IPK1)
  an S-(2-hydroxyacyl)glutathione + H2O = a 2-hydroxy carboxylate + glutathione + H(+) [RHEA:21864]

Pathway: methylglyoxal degradation (secondary metabolite metabolism) in Herbaspirillum seropedicae SmR1.
